Biotin metabolism in Aliivibrio sp.
Subsystem of Aliivibrio_sp__A2_bc49__testmultiplegenomes_RAST_fbamodel_SEED_model (TheMEMOLab/SalmonMicrobialGenomeAtlas_SMGA), a genome-scale metabolic model of Aliivibrio sp.. It holds 7 reactions and 6 genes.
The model file names no subsystems; reactions are grouped by the subsystem or pathway that their identifiers have in BiGG, VMH, KEGG or MetaCyc, so a group may be only a fragment of its pathway.

1. Biotin sulfoxide reductase
   NADPH + H+ + d-biotin d-sulfoxide => H2O + NADP + BIOT  (cytosol_0)
   Genes: Aliivibrio_sp._A2_bc49__testmultiplegenomes.RAST.CDS.2891 or Aliivibrio_sp._A2_bc49__testmultiplegenomes.RAST.CDS.2891

2. Biotin:CoA ligase (AMP-forming), EC 6.2.1.11, 6.3.4.10, 6.3.4.11
   ATP + BIOT => PPi + Biotinyl-5-AMP  (cytosol_0)
   Genes: Aliivibrio_sp._A2_bc49__testmultiplegenomes.RAST.CDS.2576

3. Biotinyl-5'-AMP:apo-[carboxylase] ligase (AMP-forming), EC 6.3.4.10, 6.3.4.11, 6.3.4.15
   Biotinyl-5-AMP + Apo-[carboxylase] <=> AMP + H+ + Holo-[carboxylase]  (cytosol_0)
   Genes: Aliivibrio_sp._A2_bc49__testmultiplegenomes.RAST.CDS.2576

4. 6 Carboxyhexanoyl CoA L alanine C carboxyhexanoyltransferase decarboxylating, EC 2.3.1.47
   L-Alanine + H+ + Pimeloyl-CoA => CoA + CO2 + 8-Amino-7-oxononanoate  (cytosol_0)
   Genes: Aliivibrio_sp._A2_bc49__testmultiplegenomes.RAST.CDS.3659

5. S-Adenosyl-L-methionine:8-amino-7-oxononanoate aminotransferase, EC 2.6.1.62
   S-Adenosyl-L-methionine + 8-Amino-7-oxononanoate <=> 7-8-Diaminononanoate + S-Adenosyl-4-methylthio-2-oxobutanoate  (cytosol_0)
   Genes: Aliivibrio_sp._A2_bc49__testmultiplegenomes.RAST.CDS.3661

6. 7,8-Diaminononanoate:carbon-dioxide cyclo-ligase, EC 6.3.3.3
   ATP + CO2 + 7-8-Diaminononanoate => ADP + Phosphate + 3 H+ + Dethiobiotin  (cytosol_0)
   Genes: Aliivibrio_sp._A2_bc49__testmultiplegenomes.RAST.CDS.3657

7. pimelyl acyl carrier protein methyl ester hydrolase, EC 3.1.1.85
   H2O + O-[S-(6-methoxycarbonylhexanoyl)pantetheine-4'-phosphoryl]-L-serine(1-) residue <=> Methanol + 7-Hydroxy-7-oxoheptanoyl-[acyl-carrier protein]  (cytosol_0)
   Genes: Aliivibrio_sp._A2_bc49__testmultiplegenomes.RAST.CDS.2312